Pathway: O-Antigen nucleotide sugar biosynthesis - Pandoraea thiooxydans
KEGG pathway ptx00541
Organism: Pandoraea thiooxydans (Prokaryotes > Bacteria > Betaproteobacteria > Pandoraea)
The steps and any description are KEGG's general ones. This genome's genes are matched to them by orthology.
Class: Metabolism > Glycan biosynthesis and metabolism

[ADP-LDmanHep biosynthesis, sedoheptulose-7P => ADP-LDmanHep (module M00064, complete in this genome)]
Step 1: Sedoheptulose 7-phosphate <=> D-glycero-beta-D-manno-Heptose 7-phosphate (R05645, EC 5.3.1.28). Catalysed by D-sedoheptulose 7-phosphate isomerase: ABW99_17720.
Step 2: D-glycero-beta-D-manno-Heptose 7-phosphate => D-glycero-beta-D-manno-Heptose 1,7-bisphosphate. ATP + D-glycero-beta-D-manno-Heptose 7-phosphate <=> ADP + D-glycero-beta-D-manno-Heptose 1,7-bisphosphate (R05646, EC 2.7.1.167). Catalysed by D-glycero-beta-D-manno-heptose-7-phosphate kinase: ABW99_11090.
Step 3: D-glycero-beta-D-manno-Heptose 1,7-bisphosphate => D-glycero-beta-D-manno-Heptose 1-phosphate. D-glycero-beta-D-manno-Heptose 1,7-bisphosphate + H2O <=> D-glycero-beta-D-manno-Heptose 1-phosphate + Orthophosphate (R05647, EC 3.1.3.82). Catalysed by D-glycero-D-manno-heptose 1,7-bisphosphate phosphatase: ABW99_13505.
Step 4: D-glycero-beta-D-manno-Heptose 1-phosphate => ADP-D-glycero-beta-D-manno-heptose. ATP + D-glycero-beta-D-manno-Heptose 1-phosphate <=> Diphosphate + ADP-D-glycero-beta-D-manno-heptose (R05644, EC 2.7.7.70). Catalysed by D-glycero-beta-D-manno-heptose 1-phosphate adenylyltransferase: ABW99_14730.
Step 5: ADP-D-glycero-beta-D-manno-heptose <=> ADP-L-glycero-beta-D-manno-heptose (R05176, EC 5.1.3.20). Catalysed by ADP-L-glycero-D-manno-heptose 6-epimerase: ABW99_11085.

[CMP-KDO biosynthesis, ribulose-5P => CMP-KDO (module M00063, complete in this genome)]
Step 1: D-Ribulose 5-phosphate <=> D-Arabinose 5-phosphate. D-Arabinose 5-phosphate <=> D-Ribulose 5-phosphate (R01530, EC 5.3.1.13). Catalysed by arabinose-5-phosphate isomerase: ABW99_14280.
Step 2: D-Arabinose 5-phosphate => 3-Deoxy-D-manno-octulosonate 8-phosphate. 3-Deoxy-D-manno-octulosonate 8-phosphate + Orthophosphate <=> Phosphoenolpyruvate + D-Arabinose 5-phosphate + H2O (R03254, EC 2.5.1.55). Catalysed by 2-dehydro-3-deoxyphosphooctonate aldolase (KDO 8-P synthase): ABW99_03160.
Step 3: 3-Deoxy-D-manno-octulosonate 8-phosphate => 3-Deoxy-D-manno-octulosonate. 3-Deoxy-D-manno-octulosonate 8-phosphate + H2O <=> 3-Deoxy-D-manno-octulosonate + Orthophosphate (R03350, EC 3.1.3.45). Catalysed by 3-deoxy-D-manno-octulosonate 8-phosphate phosphatase (KDO 8-P phosphatase): ABW99_14285.
Step 4: 3-Deoxy-D-manno-octulosonate => CMP-3-deoxy-D-manno-octulosonate. CTP + 3-Deoxy-D-manno-octulosonate <=> Diphosphate + CMP-3-deoxy-D-manno-octulosonate (R03351, EC 2.7.7.38). Catalysed by 3-deoxy-manno-octulosonate cytidylyltransferase (CMP-KDO synthetase): ABW99_19590.

[dTDP-L-Rha biosynthesis, Glc-1P => dTDP-L-Rha (module M00793, complete in this genome)]
Step 1: D-Glucose 1-phosphate => dTDP-glucose. dTTP + D-Glucose 1-phosphate <=> Diphosphate + dTDP-glucose (R02328, EC 2.7.7.24). Catalysed by glucose-1-phosphate thymidylyltransferase: ABW99_13190.
Step 2: dTDP-glucose => dTDP-4-oxo-6-deoxy-D-glucose. dTDP-glucose <=> dTDP-4-oxo-6-deoxy-D-glucose + H2O (R06513, EC 4.2.1.46). Catalysed by dTDP-glucose 4,6-dehydratase: ABW99_13200.
Step 3: dTDP-4-oxo-6-deoxy-D-glucose <=> dTDP-4-dehydro-beta-L-rhamnose (R06514, EC 5.1.3.13). Catalysed by dTDP-4-dehydrorhamnose 3,5-epimerase: ABW99_13185.
Step 4: dTDP-4-dehydro-beta-L-rhamnose => dTDP-L-rhamnose. dTDP-L-rhamnose + NADP+ <=> dTDP-4-dehydro-beta-L-rhamnose + NADPH + H+ (R02777, EC 1.1.1.133). Catalysed by dTDP-4-dehydrorhamnose reductase: ABW99_09060, ABW99_13195.

[UDP-GalNAcA biosynthesis, UDP-GlcNAc => UDP-GalNAcA (module M01036, complete in this genome)]
Step 1: UDP-N-acetyl-alpha-D-glucosamine => UDP-N-acetyl-2-amino-2-deoxy-D-glucuronate. UDP-N-acetyl-alpha-D-glucosamine + 2 NAD+ + H2O <=> UDP-N-acetyl-2-amino-2-deoxy-D-glucuronate + 2 NADH + 2 H+ (R00421, EC 1.1.1.136). Catalysed by UDP-N-acetyl-D-glucosamine/UDP-N-acetyl-D-galactosamine dehydrogenase: ABW99_13160.
Step 2: UDP-N-acetyl-2-amino-2-deoxy-D-glucuronate <=> UDP-N-acetyl-D-galactosaminuronic acid (R08706, EC 5.1.3.45). Catalysed by UDP-N-acetylglucosamine/UDP-N-acetyl-alpha-D-glucosaminouronate 4-epimerase: ABW99_13155.
Step 3: From the substrate of step 1: UDP-N-acetyl-alpha-D-glucosamine <=> UDP-N-acetyl-D-galactosamine (R00418, EC 5.1.3.7). Catalysed by UDP-N-acetylglucosamine/UDP-N-acetyl-alpha-D-glucosaminouronate 4-epimerase: ABW99_13155.
Step 4: UDP-N-acetyl-D-galactosamine => UDP-N-acetyl-D-galactosaminuronic acid. UDP-N-acetyl-D-galactosamine + 2 NAD+ + H2O <=> UDP-N-acetyl-D-galactosaminuronic acid + 2 NADH + 2 H+ (R06894, EC 1.1.1.-). Catalysed by UDP-N-acetyl-D-glucosamine/UDP-N-acetyl-D-galactosamine dehydrogenase: ABW99_13160.

[Und-P-alpha-L-Ara4N biosynthesis, UDP-Glc => UDP-L-Ara4FN => Und-P-alpha-L-Ara4N (module M00761, partly present)]
Step 1: UDP-glucose => UDP-glucuronate. UDP-glucose + H2O + 2 NAD+ <=> UDP-glucuronate + 2 NADH + 2 H+ (R00286, EC 1.1.1.22). Catalysed by UDPglucose 6-dehydrogenase: ABW99_11095.
Step 2: UDP-glucuronate => UDP-L-Ara4O. Reaction R07658. No gene is listed for this step.
Step 3: UDP-L-Ara4O => UDP-L-Ara4N. Reaction R07659. No gene is listed for this step.
Step 4: UDP-L-Ara4N => UDP-L-Ara4FN. Reaction R07660. No gene is listed for this step.
Step 5: UDP-L-Ara4FN => Undecaprenyl phosphate alpha-L-Ara4FN. UDP-L-Ara4FN + di-trans,poly-cis-Undecaprenyl phosphate <=> Undecaprenyl phosphate alpha-L-Ara4FN + UDP (R07661, EC 2.4.2.53). Catalysed by undecaprenyl-phosphate 4-deoxy-4-formamido-L-arabinose transferase: ABW99_08655.
Step 6: Undecaprenyl phosphate alpha-L-Ara4FN => Undecaprenyl phosphate alpha-L-Ara4N. Undecaprenyl phosphate alpha-L-Ara4FN + H2O <=> Undecaprenyl phosphate alpha-L-Ara4N + Formate (R07662, EC 3.5.1.-). Catalysed by undecaprenyl phosphate-alpha-L-ara4FN deformylase: ABW99_08670.

[GDP-DDmanHep biosynthesis, sedoheptulose-7P => GDP-DDmanHep (module M01028, partly present)]
Step 1: Sedoheptulose 7-phosphate <=> D-glycero-alpha-D-manno-Heptose 7-phosphate (R09769, EC 5.3.1.28). Catalysed by D-sedoheptulose 7-phosphate isomerase: ABW99_17720.
Step 2: D-glycero-alpha-D-manno-Heptose 7-phosphate => D-glycero-alpha-D-manno-Heptose 1,7-bisphosphate. Reaction R09770. No gene is listed for this step.
Step 3: D-glycero-alpha-D-manno-Heptose 1,7-bisphosphate => D-glycero-alpha-D-manno-Heptose 1-phosphate. D-glycero-alpha-D-manno-Heptose 1,7-bisphosphate + H2O <=> D-glycero-alpha-D-manno-Heptose 1-phosphate + Orthophosphate (R09771, EC 3.1.3.83). Catalysed by D-glycero-D-manno-heptose 1,7-bisphosphate phosphatase: ABW99_13505.
Step 4: D-glycero-alpha-D-manno-Heptose 1-phosphate => GDP-D-glycero-alpha-D-manno-heptose. Reaction R09772. No gene is listed for this step.

[Further reactions]
* UDP-N-acetyl-alpha-D-glucosamine => UDP-2-acetamido-4-dehydro-2,6-dideoxyglucose. UDP-N-acetyl-alpha-D-glucosamine <=> UDP-2-acetamido-4-dehydro-2,6-dideoxyglucose + H2O (R10266, EC 4.2.1.135). Catalysed by UDP-N-acetylglucosamine 4,6-dehydratase: ABW99_13135.
* CDP-4-dehydro-6-deoxy-D-glucose => CDP-4-dehydro-3,6-dideoxy-D-glucose. CDP-4-dehydro-3,6-dideoxy-D-glucose + NAD+ + H2O <=> CDP-4-dehydro-6-deoxy-D-glucose + NADH + H+ (R03391, EC 1.17.1.1). Catalysed by CDP-4-dehydro-6-deoxyglucose reductase, E3: ABW99_15050, ABW99_19790.
* CDP-4-dehydro-6-deoxy-D-glucose => CDP-4-dehydro-3,6-dideoxy-D-glucose. CDP-4-dehydro-3,6-dideoxy-D-glucose + NADP+ + H2O <=> CDP-4-dehydro-6-deoxy-D-glucose + NADPH + H+ (R03392, EC 1.17.1.1). Catalysed by CDP-4-dehydro-6-deoxyglucose reductase, E3: ABW99_15050, ABW99_19790.
* UDP-N-acetyl-alpha-D-glucosamine <=> UDP-N-acetyl-D-mannosamine (R00420, EC 5.1.3.14). Catalysed by UDP-N-acetylglucosamine 2-epimerase (non-hydrolysing): ABW99_06880.
* D-Mannose 1-phosphate <=> GDP-mannose. GTP + D-Mannose 1-phosphate <=> Diphosphate + GDP-mannose (R00885, EC 2.7.7.13). Catalysed by mannose-1-phosphate guanylyltransferase / mannose-6-phosphate isomerase: ABW99_12460.
* D-Glucose 1-phosphate <=> UDP-glucose. UTP + D-Glucose 1-phosphate <=> Diphosphate + UDP-glucose (R00289, EC 2.7.7.9). Catalysed by UTP--glucose-1-phosphate uridylyltransferase: ABW99_00510, ABW99_05005, ABW99_10620.
* N-Acetyl-alpha-D-glucosamine 1-phosphate => UDP-N-acetyl-alpha-D-glucosamine. UTP + N-Acetyl-alpha-D-glucosamine 1-phosphate <=> Diphosphate + UDP-N-acetyl-alpha-D-glucosamine (R00416, EC 2.7.7.23). Catalysed by bifunctional UDP-N-acetylglucosamine pyrophosphorylase / glucosamine-1-phosphate N-acetyltransferase: ABW99_15915.

[Modules complete in this genome]
* CMP-KDO biosynthesis, ribulose-5P => CMP-KDO (M00063)
* ADP-LDmanHep biosynthesis, sedoheptulose-7P => ADP-LDmanHep (M00064)
* dTDP-L-Rha biosynthesis, Glc-1P => dTDP-L-Rha (M00793)
* UDP-GalNAcA biosynthesis, UDP-GlcNAc => UDP-GalNAcA (M01036)
